Propanoate metabolism - Mycoplasma capricolum subsp. capripneumoniae F38
KEGG pathway mcap00640
Organism: Mycoplasma capricolum subsp. capripneumoniae F38 (Prokaryotes > Bacteria > Mycoplasmatota > Mycoplasma)
The steps and any description are KEGG's general ones. This genome's genes are matched to them by orthology.
Class: Metabolism > Carbohydrate metabolism

Reactions
* Propanoyl phosphate <=> Propanoyl-CoA. Propanoyl-CoA + Orthophosphate <=> Propanoyl phosphate + CoA (R00921, EC 2.3.1.8). Catalysed by phosphate acetyltransferase: pta (MCCPF38_00287).
* Enzyme N6-(dihydrolipoyl)lysine => Enzyme N6-(lipoyl)lysine. Enzyme N6-(dihydrolipoyl)lysine + NAD+ <=> Enzyme N6-(lipoyl)lysine + NADH + H+ (R07618, EC 1.8.1.4). Catalysed by dihydrolipoyl dehydrogenase: pdhD (MCCPF38_00286), lpd (MCCPF38_00518).
* Propanoate <=> Propanoyl phosphate. ATP + Propanoate <=> ADP + Propanoyl phosphate (R01353, EC 2.7.2.1). Catalysed by acetate kinase: ackA (MCCPF38_00288).
* 2-Hydroxybutanoic acid <=> 2-Oxobutanoate. 2-Hydroxybutanoic acid + NAD+ <=> 2-Oxobutanoate + NADH + H+ (R01000, EC 1.1.1.27). Catalysed by L-lactate dehydrogenase: ldh (MCCPF38_00531).
